Pathway: Starch and sucrose metabolism - Desulforamulus ferrireducens
KEGG pathway dfg00500
Organism: Desulforamulus ferrireducens (Prokaryotes > Bacteria > Clostridia > Desulforamulus)
Genes are placed on KEGG's reference pathway by orthology. The organism may not use every step.
Class: Metabolism > Carbohydrate metabolism

Glycogen biosynthesis, glucose-1P => glycogen/starch (module M00854, complete in this genome)
(1) D-Glucose 1-phosphate => UDP-glucose. UTP + D-Glucose 1-phosphate <=> Diphosphate + UDP-glucose (R00289, EC 2.7.7.9). Catalysed by UTP--glucose-1-phosphate uridylyltransferase: B0537_15395.
(2) UDP-glucose => Amylose. Reaction R00292. No gene is listed for this step.
(3) From the substrate of step 1: D-Glucose 1-phosphate => ADP-glucose. ATP + D-Glucose 1-phosphate <=> Diphosphate + ADP-glucose (R00948, EC 2.7.7.27). Catalysed by glucose-1-phosphate adenylyltransferase: B0537_07145, B0537_07150.
(4) ADP-glucose => Amylose. ADP-glucose + Amylose <=> ADP + Amylose (R02421, EC 2.4.1.21). Catalysed by starch synthase: B0537_07155.
(5) Amylose <=> Starch (R02110, EC 2.4.1.18). Catalysed by 1,4-alpha-glucan branching enzyme: B0537_07140; 1,4-alpha-glucan branching enzyme: B0537_12060.

Further reactions
Starch => D-Glucose 1-phosphate. Starch + Orthophosphate <=> Amylose + D-Glucose 1-phosphate (R02111, EC 2.4.1.1). Catalysed by glycogen phosphorylase: B0537_03140, B0537_06520; 4-alpha-glucanotransferase: B0537_07165.
D-Glucose 1-phosphate => CDP-glucose. CTP + D-Glucose 1-phosphate <=> Diphosphate + CDP-glucose (R00956, EC 2.7.7.33). Catalysed by glucose-1-phosphate cytidylyltransferase: B0537_06810, B0537_09390.
D-Glucose => D-Glucose 6-phosphate. ATP + D-Glucose <=> ADP + D-Glucose 6-phosphate (R00299, EC 2.7.1.1). Catalysed by hexokinase: B0537_06895.
D-Glucose 6-phosphate <=> D-Fructose 6-phosphate (R00771, EC 5.3.1.9). Catalysed by glucose-6-phosphate isomerase: B0537_14450.
Starch <=> Dextrin + Maltose (R02112, EC 3.2.1.133). Catalysed by cyclomaltodextrinase / maltogenic alpha-amylase / neopullulanase: B0537_07160.
Maltose => D-Glucose + Amylose. Amylose + n D-Glucose <=> n Maltose (R05196, EC 2.4.1.25). Catalysed by 4-alpha-glucanotransferase: B0537_07165.
Cyclomaltodextrin => Maltodextrin. Cyclomaltodextrin + H2O <=> Maltodextrin (R03122, EC 3.2.1.54). Catalysed by cyclomaltodextrinase / maltogenic alpha-amylase / neopullulanase: B0537_07160.
Maltodextrin => Maltose. Maltodextrin + H2O <=> Maltose (R11262, EC 3.2.1.133). Catalysed by cyclomaltodextrinase / maltogenic alpha-amylase / neopullulanase: B0537_07160.
D-Fructose => D-Fructose 6-phosphate. ATP + D-Fructose <=> ADP + D-Fructose 6-phosphate (R00760, EC 2.7.1.1). Catalysed by hexokinase: B0537_06895.

Modules complete in this genome
Glycogen biosynthesis, glucose-1P => glycogen/starch (M00854)
